A KEGG organism pathway
Organism: Herbaspirillum frisingense (Prokaryotes > Bacteria > Betaproteobacteria > Herbaspirillum)
The steps and any description are KEGG's general ones. This genome's genes are matched to them by orthology.

## Interactions and regulation (reference wiring, genes placed by orthology)
- Key: -> activation, -| inhibition, => induced expression, =| repressed expression, --- binding, -+- dissociation, ..> indirect effect, -/- lost interaction, ... state change.
- G5S34_08800 [iscS]/G5S34_16820 [iscS] -> G5S34_20930 [TST]
- G5S34_08800 [iscS]/G5S34_16820 [iscS] -> G5S34_19485 [tusA]
- moaD --- G5S34_00835 [moeB]
- moaD -> moaE
- G5S34_08800 [iscS]/G5S34_16820 [iscS] -> G5S34_00835 [moeB]

## Genes
- G5S34_08800: aminotransferase class V-fold PLP-dependent enzyme [K04487; EC 2.8.1.7]
- G5S34_16820: IscS subfamily cysteine desulfurase [K04487; EC 2.8.1.7]
- G5S34_20930: sulfurtransferase [K01011; EC 2.8.1.1, 2.8.1.2]
- G5S34_19485: sulfurtransferase TusA family protein [K04085; EC 2.8.1.-]
- mnmA (G5S34_03690): tRNA 2-thiouridine(34) synthase MnmA [K00566; EC 2.8.1.13]
- moaE (G5S34_11475): molybdopterin synthase catalytic subunit MoaE [K03635; EC 2.8.1.12]
- moaA (G5S34_10385): GTP 3',8-cyclase MoaA [K03639; EC 4.1.99.22]
- moaA (G5S34_19645): GTP 3',8-cyclase MoaA [K03639; EC 4.1.99.22]
- moaD (G5S34_11460): molybdopterin converting factor subunit 1 [K03636]
- G5S34_00835: HesA/MoeB/ThiF family protein [K21029; EC 2.7.7.80]
- mog (G5S34_10230): molybdopterin adenylyltransferase [K03831; EC 2.7.7.75]
- thiS (G5S34_02040): sulfur carrier protein ThiS [K03154]

Name of this pathway: Sulfur relay system - Herbaspirillum frisingense
KEGG pathway hfr04122
Class: Genetic Information Processing > Folding, sorting and degradation
